Organism: Streptomyces turgidiscabies Car8. Proteins placed by automatic annotation (unreviewed entries).

Sub-pathway: AMP from IMP
Step 1 of 2: adenylosuccinate synthase (EC 6.3.4.4). Genes: purA (STRTUCAR8_05149, L7F1V1)
  IMP + L-aspartate + GTP = N(6)-(1,2-dicarboxyethyl)-AMP + GDP + phosphate + 2 H(+) [RHEA:15753]
Step 2 of 2: adenylosuccinate lyase (EC 4.3.2.2). Genes: purB (STRTUCAR8_01198, L7FHA3)
  N(6)-(1,2-dicarboxyethyl)-AMP = fumarate + AMP [RHEA:16853]
  (2S)-2-[5-amino-1-(5-phospho-beta-D-ribosyl)imidazole-4-carboxamido]succinate = 5-amino-1-(5-phospho-beta-D-ribosyl)imidazole-4-carboxamide + fumarate [RHEA:23920]

Pathway: AMP biosynthesis via de novo pathway (purine metabolism) in Streptomyces turgidiscabies Car8.
